Carbamoyl phosphate degradation in Listeria grayi DSM 20601

Class: Metabolic intermediate metabolism. Proteins placed by automatic annotation (unreviewed entries).

Sub-pathway: CO(2) and NH(3) from carbamoyl phosphate
Step 1 of 1: carbamate kinase (EC 2.7.2.2). Genes: arcC (HMPREF0556_10747, D7UWY6), arcC (HMPREF0556_12293, D7UZ41)
  hydrogencarbonate + NH4(+) + ATP = carbamoyl phosphate + ADP + H2O + H(+) [RHEA:10152]
